MapMan bin: RNA processing > organelle machinery > pre-mRNA splicing > mitochondrial RNA splicing
Species: Brassica oleracea
Database: MapMan bin assignment (PLAZA 5.0)
Identifier: 16.11.4.2
Parent bin: RNA processing > organelle machinery > pre-mRNA splicing
Child terms with annotated genes: RNA processing > organelle machinery > pre-mRNA splicing > mitochondrial RNA splicing > group-II intron splicing (17); RNA processing > organelle machinery > pre-mRNA splicing > mitochondrial RNA splicing > splicing factor (RUG3) (1); RNA processing > organelle machinery > pre-mRNA splicing > mitochondrial RNA splicing > splicing factor (ABO5) (1); RNA processing > organelle machinery > pre-mRNA splicing > mitochondrial RNA splicing > splicing factor (MID1) (1); RNA processing > organelle machinery > pre-mRNA splicing > mitochondrial RNA splicing > splicing factor (MTL1) (1); RNA processing > organelle machinery > pre-mRNA splicing > mitochondrial RNA splicing > splicing factor (SLO3) (1); RNA processing > organelle machinery > pre-mRNA splicing > mitochondrial RNA splicing > splicing factor (CFM9) (2)

RNA processing > organelle machinery > pre-mRNA splicing > mitochondrial RNA splicing > group-II intron splicing (17):
- BolSC28t60329H
- BolC7t43592H
- BolC5t31597H
- BolC6t39928H
- BolC3t17083H
- BolC1t03066H
- BolC4t22125H
- BolSC28t60433H
- BolC4t28207H
- BolC6t39880H
- BolC2t07755H
- BolC9t60016H
- BolC1t04150H
- BolC2t08326H
- BolC1t03063H
- BolC5t32847H
- BolC9t52957H

RNA processing > organelle machinery > pre-mRNA splicing > mitochondrial RNA splicing > splicing factor (RUG3) (1):
BolC7t44986H

RNA processing > organelle machinery > pre-mRNA splicing > mitochondrial RNA splicing > splicing factor (ABO5) (1):
BolC6t36524H

RNA processing > organelle machinery > pre-mRNA splicing > mitochondrial RNA splicing > splicing factor (MID1) (1):
BolC5t29229H

RNA processing > organelle machinery > pre-mRNA splicing > mitochondrial RNA splicing > splicing factor (MTL1) (1):
BolC2t12398H

RNA processing > organelle machinery > pre-mRNA splicing > mitochondrial RNA splicing > splicing factor (SLO3) (1):
- BolC8t51204H

RNA processing > organelle machinery > pre-mRNA splicing > mitochondrial RNA splicing > splicing factor (CFM9) (2):
BolC2t11499H BolC7t44184H
